UMP biosynthesis via de novo pathway in Halopiger xanaduensis SH-6

Class: Pyrimidine metabolism. Proteins placed by automatic annotation (unreviewed entries).

Sub-pathway: (S)-dihydroorotate from bicarbonate
Step 1 of 3: carbamoyl-phosphate synthase (glutamine-hydrolyzing) (EC 6.3.5.5); glutaminase (EC 3.5.1.2). Genes: carA (Halxa_3645, F8DB29)
  hydrogencarbonate + L-glutamine + 2 ATP + H2O = carbamoyl phosphate + L-glutamate + 2 ADP + phosphate + 2 H(+) [RHEA:18633]
  L-glutamine + H2O = L-glutamate + NH4(+) [RHEA:15889]
Step 1 of 3: carbamoyl-phosphate synthase (glutamine-hydrolyzing) (EC 6.3.5.5); carbamoyl-phosphate synthase (ammonia) (EC 6.3.4.16). Genes: carB (Halxa_3859, F8DCZ5)
  hydrogencarbonate + L-glutamine + 2 ATP + H2O = carbamoyl phosphate + L-glutamate + 2 ADP + phosphate + 2 H(+) [RHEA:18633]
  hydrogencarbonate + NH4(+) + 2 ATP = carbamoyl phosphate + 2 ADP + phosphate + 2 H(+) [RHEA:18029]
Step 2 of 3: aspartate carbamoyltransferase (EC 2.1.3.2). Genes: pyrB (Halxa_3194, F8D6R0)
  carbamoyl phosphate + L-aspartate = N-carbamoyl-L-aspartate + phosphate + H(+) [RHEA:20013]
Step 3 of 3: dihydroorotase (EC 3.5.2.3). Genes: pyrC (Halxa_3033, F8D5E3)
  (S)-dihydroorotate + H2O = N-carbamoyl-L-aspartate + H(+) [RHEA:24296]

Sub-pathway: orotate from (S)-dihydroorotate (quinone route)
Step 1 of 1: dihydroorotate dehydrogenase (quinone) (EC 1.3.5.2). Genes: pyrD (Halxa_3031, F8D5E1)
  (S)-dihydroorotate + a quinone = orotate + a quinol [RHEA:30187]

Sub-pathway: UMP from orotate
Step 1 of 2: orotate phosphoribosyltransferase (EC 2.4.2.10). Genes: pyrE (Halxa_2274, F8D9F7)
  orotidine 5'-phosphate + diphosphate = orotate + 5-phospho-alpha-D-ribose 1-diphosphate [RHEA:10380]
Step 2 of 2: orotidine-5'-phosphate decarboxylase (EC 4.1.1.23). Genes: pyrF (Halxa_1043, F8D969)
  orotidine 5'-phosphate + H(+) = UMP + CO2 [RHEA:11596]
